Pathway: Ubiquitin mediated proteolysis - Rhinopithecus roxellana (golden snub-nosed monkey)
KEGG pathway rro04120
Organism: Rhinopithecus roxellana (golden snub-nosed monkey) (Eukaryotes > Animals > Mammals > Primates)
Projected from a reference pathway through KEGG orthologs, so not all of it need apply to this organism.
Class: Genetic Information Processing > Folding, sorting and degradation

[Genes]
  UBE2R2 (104679991): ubiquitin-conjugating enzyme E2 R2 isoform X1 [K02207; EC 2.3.2.23]
  CDC34 (104681451): ubiquitin-conjugating enzyme E2 R1 [K02207; EC 2.3.2.23]
  104657521: ubiquitin-large subunit ribosomal protein L40e [K02927]
  UBA52 (104680628): ubiquitin-60S ribosomal protein L40 isoform X1 [K02927]
  115894892: ubiquitin-large subunit ribosomal protein L40e [K02927]
  104673976: ubiquitin-40S ribosomal protein S27a [K02977]
  RPS27A (104677290): LOW QUALITY PROTEIN: ubiquitin-40S ribosomal protein S27a [K02977]
  115894201: ubiquitin-40S ribosomal protein S27a [K02977]
  SKP1 (104659810): S-phase kinase-associated protein 1 [K03094]
  104677263: S-phase kinase-associated protein 1 [K03094]
  TRAF6 (104658364): LOW QUALITY PROTEIN: TNF receptor-associated factor 6 [K03175; EC 2.3.2.27]
  UBA1 (104664586): ubiquitin-like modifier-activating enzyme 1 isoform X2 [K03178; EC 6.2.1.45]
  CUL1 (104667014): cullin-1 [K03347]
  ANAPC1 (104680409): anaphase-promoting complex subunit 1 [K03348]
  ANAPC2 (104669632): anaphase-promoting complex subunit 2 isoform X1 [K03349]
  CDC27 (104662521): cell division cycle protein 27 homolog isoform X1 [K03350]
  104679571: LOW QUALITY PROTEIN: cell division cycle protein 27 homolog [K03350]
  ANAPC4 (104662078): anaphase-promoting complex subunit 4 isoform X1 [K03351]
  ANAPC5 (104666274): anaphase-promoting complex subunit 5 isoform X1 [K03352]
  CDC16 (104671361): cell division cycle protein 16 homolog isoform X1 [K03353]
  ANAPC7 (104674806): anaphase-promoting complex subunit 7 isoform X1 [K03354]
  CDC23 (104681723): cell division cycle protein 23 homolog [K03355]
  ANAPC10 (104660768): anaphase-promoting complex subunit 10 [K03357]
  ANAPC11 (104654968): anaphase-promoting complex subunit 11 [K03358]
  CDC26 (104667867): anaphase-promoting complex subunit CDC26 [K03359]
  BTRC (104656496): F-box/WD repeat-containing protein 1A isoform X1 [K03362]
  FBXW11 (104670124): F-box/WD repeat-containing protein 11 isoform X2 [K03362]
  CDC20 (104669028): cell division cycle protein 20 homolog [K03363]
  FZR1 (104665446): fizzy-related protein homolog isoform X1 [K03364]
  RBX1 (104673455): E3 ubiquitin-protein ligase RBX1 isoform X1 [K03868; EC 2.3.2.32]
  CUL3 (104656429): cullin-3 isoform X1 [K03869]
  CUL2 (104666122): cullin-2 [K03870]
  104675552: cullin 2 [K03870]
  VHL (104667143): von Hippel-Lindau disease tumor suppressor [K03871]
  ELOC (104664485): elongin-C isoform X1 [K03872]
  104682283: elongin-C-like [K03872]
  ELOB (104672332): elongin-B [K03873]
  104674456: elongin-B [K03873]
  SKP2 (104662024): S-phase kinase-associated protein 2 isoform X1 [K03875]
  MAP3K1 (104657086): mitogen-activated protein kinase kinase kinase 1 isoform X1 [K04416; EC 2.7.11.25]
  SIAH1 (104655445): E3 ubiquitin-protein ligase SIAH1 isoform X1 [K04506; EC 2.3.2.27]
  104679031: E3 ubiquitin-protein ligase SIAH1-like [K04506; EC 2.3.2.27]
  104657843: ubiquitin-conjugating enzyme E2 L3 [K04552; EC 2.3.2.23]
  UBE2L5 (104665312): ubiquitin-conjugating enzyme E2 L5 isoform X2 [K04552; EC 2.3.2.23]
  UBE2L3 (104676904): ubiquitin-conjugating enzyme E2 L3 isoform X1 [K04552; EC 2.3.2.23]
  115892152: ubiquitin-conjugating enzyme E2 L3 [K04552; EC 2.3.2.23]
  UBE2L6 (104654284): ubiquitin/ISG15-conjugating enzyme E2 L6 isoform X1 [K04553; EC 2.3.2.23]
  UBE2J2 (104673216): ubiquitin-conjugating enzyme E2 J2 isoform X1 [K04554; EC 2.3.2.23]
  UBE2G2 (104659957): ubiquitin-conjugating enzyme E2 G2 [K04555; EC 2.3.2.23]
  PRKN (104669996): E3 ubiquitin-protein ligase parkin isoform X1 [K04556; EC 2.3.2.31]
  UBE2K (104679070): ubiquitin-conjugating enzyme E2 K [K04649; EC 2.3.2.23]
  SMURF1 (104672074): E3 ubiquitin-protein ligase SMURF1 isoform X1 [K04678; EC 2.3.2.26]
  SMURF2 (104675498): E3 ubiquitin-protein ligase SMURF2 isoform X1 [K04678; EC 2.3.2.26]
  SOCS1 (104667710): suppressor of cytokine signaling 1 [K04694]
  SOCS3 (104677022): suppressor of cytokine signaling 3 [K04696]
  PIAS1 (104662589): E3 SUMO-protein ligase PIAS1 [K04706; EC 2.3.2.-]
  CBL (104657236): E3 ubiquitin-protein ligase CBL isoform X1 [K04707; EC 2.3.2.27]
  XIAP (104655196): E3 ubiquitin-protein ligase XIAP [K04725; EC 2.3.2.27]
  WWP2 (104655882): NEDD4-like E3 ubiquitin-protein ligase WWP2 [K05630; EC 2.3.2.26]
  ITCH (104680506): E3 ubiquitin-protein ligase Itchy homolog isoform X1 [K05632; EC 2.3.2.26]
  WWP1 (104674278): NEDD4-like E3 ubiquitin-protein ligase WWP1 isoform X1 [K05633; EC 2.3.2.26]
  MDM2 (104658667): E3 ubiquitin-protein ligase Mdm2 isoform X1 [K06643; EC 2.3.2.27]
  104655815: ubiquitin-conjugating enzyme E2 C [K06688; EC 2.3.2.23]
  104657508: ubiquitin-conjugating enzyme E2 C-like isoform X1 [K06688; EC 2.3.2.23]
  104663672: ubiquitin-conjugating enzyme E2 C isoform X1 [K06688; EC 2.3.2.23]
  104669807: ubiquitin-conjugating enzyme E2 C [K06688; EC 2.3.2.23]
  104671069: ubiquitin-conjugating enzyme E2 C [K06688; EC 2.3.2.23]
  104677049: ubiquitin-conjugating enzyme E2 C [K06688; EC 2.3.2.23]
  UBE2C (104678829): ubiquitin-conjugating enzyme E2 C isoform X1 [K06688; EC 2.3.2.23]
  104681760: ubiquitin-conjugating enzyme E2 C-like isoform X1 [K06688; EC 2.3.2.23]
  104682706: ubiquitin-conjugating enzyme E2 C-like isoform X1 [K06688; EC 2.3.2.23]
  115895751: ubiquitin-conjugating enzyme E2 C [K06688; EC 2.3.2.23]
  UBE2D3 (104662319): ubiquitin-conjugating enzyme E2 D3 [K06689; EC 2.3.2.23]
  UBE2D1 (104665619): ubiquitin-conjugating enzyme E2 D1 [K06689; EC 2.3.2.23]
  UBE2D4 (104671133): ubiquitin-conjugating enzyme E2 D4 isoform X1 [K06689; EC 2.3.2.23]
  104677399: ubiquitin-conjugating enzyme E2 D2-like [K06689; EC 2.3.2.23]
  UBE2D2 (104681746): ubiquitin-conjugating enzyme E2 D2 isoform X1 [K06689; EC 2.3.2.23]
  RHOBTB1 (104663680): Rho-related BTB domain-containing protein 1/2 [K07868]
  RHOBTB2 (104663982): Rho-related BTB domain-containing protein 1/2 [K07868]
  MID1 (104653797): E3 ubiquitin-protein ligase Midline-1 isoform X1 [K08285; EC 2.3.2.27]
  UBC (104666337): polyubiquitin-C [K08770]
  UBB (104681436): polyubiquitin-B [K08770]
  STUB1 (104676942): E3 ubiquitin-protein ligase CHIP isoform X1 [K09561; EC 2.3.2.27]
  104678056: E3 SUMO-protein ligase PML [K10054; EC 2.3.2.-]
  115891998: E3 SUMO-protein ligase PML [K10054; EC 2.3.2.-]
  115897517: E3 SUMO-protein ligase PML [K10054; EC 2.3.2.-]
  115897528: E3 SUMO-protein ligase PML [K10054; EC 2.3.2.-]
  FBXO2 (104654369): F-box only protein 2 [K10099]
  DDB2 (104668405): DNA damage-binding protein 2 [K10140]
  COP1 (104665535): E3 ubiquitin-protein ligase COP1 isoform X5 [K10143; EC 2.3.2.27]
  RCHY1 (104673166): RING finger and CHY zinc finger domain-containing protein 1 isoform X1 [K10144; EC 2.3.2.27]
  FBXW7 (104677733): F-box and WD-40 domain protein 7 [K10260]
  FBXW8 (104675550): F-box and WD-40 domain protein 8 [K10264]
  FBXO4 (104660747): F-box protein 4 [K10291]
  KLHL9 (104670279): kelch-like protein 9/13 [K10447]
  KLHL13 (104671822): kelch-like protein 9/13 [K10447]
  KEAP1 (104670474): kelch-like ECH-associated protein 1 [K10456]
  ERCC8 (104681638): DNA excision repair protein ERCC-8 isoform X1 [K10570]
  DET1 (104661604): de-etiolated-1 [K10571]
  UBE2A (104673878): ubiquitin-conjugating enzyme E2 A isoform X1 [K10573; EC 2.3.2.23]
  UBE2B (104659807): ubiquitin-conjugating enzyme E2 B [K10574; EC 2.3.2.23]
  UBE2G1 (104677222): ubiquitin-conjugating enzyme E2 G1 [K10575; EC 2.3.2.23]
  UBE2H (104674454): ubiquitin-conjugating enzyme E2 H isoform X1 [K10576; EC 2.3.2.23]
  UBE2I (104681501): ubiquitin-conjugating enzyme E2 I [K10577]
  UBE2J1 (104657898): ubiquitin-conjugating enzyme E2 J1 [K10578; EC 2.3.2.23]
  UBE2M (104660737): NEDD8-conjugating enzyme Ubc12 [K10579; EC 2.3.2.34]
  104655598: ubiquitin-conjugating enzyme E2 N-like [K10580; EC 2.3.2.23]
  104662867: ubiquitin-conjugating enzyme E2 N-like [K10580; EC 2.3.2.23]
  104665503: ubiquitin-conjugating enzyme E2 N-like [K10580; EC 2.3.2.23]
  104673998: ubiquitin-conjugating enzyme E2 N-like [K10580; EC 2.3.2.23]
  104678031: ubiquitin-conjugating enzyme E2 N-like [K10580; EC 2.3.2.23]
  UBE2N (104678598): ubiquitin-conjugating enzyme E2 N [K10580; EC 2.3.2.23]
  104680738: ubiquitin-conjugating enzyme E2 N-like [K10580; EC 2.3.2.23]
  115899269: ubiquitin-conjugating enzyme E2 N-like [K10580; EC 2.3.2.23]
  UBE2O (104681273): (E3-independent) E2 ubiquitin-conjugating enzyme isoform X1 [K10581; EC 2.3.2.24]
  UBE2Q1 (104663535): ubiquitin-conjugating enzyme E2 Q1 [K10582; EC 2.3.2.23]
  UBE2Q2 (104672052): ubiquitin-conjugating enzyme E2 Q2 isoform X2 [K10582; EC 2.3.2.23]
  UBE2QL1 (104672268): ubiquitin-conjugating enzyme E2Q-like protein 1 [K10582; EC 2.3.2.23]
  UBE2S (104674771): ubiquitin-conjugating enzyme E2 S [K10583; EC 2.3.2.23]
  UBE2U (104668072): ubiquitin-conjugating enzyme E2 U isoform X1 [K10584; EC 2.3.2.23]
  UBE2Z (104659909): ubiquitin-conjugating enzyme E2 Z [K10585; EC 2.3.2.23]
  BIRC6 (104669445): baculoviral IAP repeat-containing protein 6 isoform X8 [K10586; EC 2.3.2.23]
  UBE3A (104656439): ubiquitin-protein ligase E3A isoform X1 [K10587; EC 2.3.2.26]
  UBE3B (104675019): ubiquitin-protein ligase E3B isoform X1 [K10588; EC 2.3.2.26]
  104671760: ubiquitin-protein ligase E3C [K10589; EC 2.3.2.26]
  TRIP12 (104668126): E3 ubiquitin-protein ligase TRIP12 [K10590; EC 2.3.2.26]
  NEDD4 (104663342): E3 ubiquitin-protein ligase NEDD4 isoform X1 [K10591; EC 2.3.2.26]
  HUWE1 (104663369): E3 ubiquitin-protein ligase HUWE1 isoform X1 [K10592; EC 2.3.2.26]
  UBR5 (104655147): E3 ubiquitin-protein ligase UBR5 isoform X1 [K10593; EC 2.3.2.26]
  HERC1 (104655915): probable E3 ubiquitin-protein ligase HERC1 isoform X7 [K10594; EC 2.3.2.26]
  104661520: LOW QUALITY PROTEIN: E3 ubiquitin-protein ligase HERC2-like [K10595; EC 2.3.2.26]
  115897545: LOW QUALITY PROTEIN: E3 ubiquitin-protein ligase HERC2-like [K10595; EC 2.3.2.26]
  UBE4A (104665575): LOW QUALITY PROTEIN: ubiquitin conjugation factor E4 A [K10596; EC 2.3.2.27]
  UBE4B (104663068): ubiquitin conjugation factor E4 B isoform X1 [K10597; EC 2.3.2.27]
  PPIL2 (104676898): RING-type E3 ubiquitin-protein ligase PPIL2 [K10598; EC 5.2.1.8]
  PRPF19 (104679405): pre-mRNA-processing factor 19 [K10599; EC 2.3.2.27]
  UBOX5 (104674612): RING finger protein 37 isoform X1 [K10600; EC 2.3.2.27]
  SYVN1 (104662825): E3 ubiquitin-protein ligase synoviolin isoform X3 [K10601; EC 2.3.2.27]
  NHLRC1 (104653662): E3 ubiquitin-protein ligase NHLRC1 [K10602; EC 2.3.2.27]
  AIRE (104659935): autoimmune regulator [K10603]
  MGRN1 (104654682): E3 ubiquitin-protein ligase MGRN1 isoform X2 [K10604; EC 2.3.2.27]
  BRCA1 (104673233): breast cancer type 1 susceptibility protein isoform X1 [K10605; EC 2.3.2.27]
  FANCL (104673581): E3 ubiquitin-protein ligase FANCL isoform X3 [K10606; EC 2.3.2.27]
  TRIM32 (104676240): E3 ubiquitin-protein ligase TRIM32 [K10607; EC 2.3.2.27]
  TRIM37 (104672959): E3 ubiquitin-protein ligase TRIM37 isoform X3 [K10608; EC 2.3.2.27]
  CUL4B (104655318): cullin-4B isoform X1 [K10609]
  CUL4A (104659902): cullin-4A isoform X1 [K10609]
  DDB1 (104679393): DNA damage-binding protein 1 [K10610]
  RNF7 (104674058): RING-box protein 2 [K10611]
  CUL5 (104660485): LOW QUALITY PROTEIN: cullin-5 [K10612]
  CUL7 (104667333): cullin 7 [K10613]
  HERC3 (104657156): probable E3 ubiquitin-protein ligase HERC3 [K10614; EC 2.3.2.26]
  HERC4 (104671769): probable E3 ubiquitin-protein ligase HERC4 isoform X1 [K10615; EC 2.3.2.26]
  SAE1 (104673393): SUMO-activating enzyme subunit 1 isoform X1 [K10684; EC 6.2.1.45]
  UBA2 (104659562): SUMO-activating enzyme subunit 2 [K10685; EC 6.2.1.45]
  UBA3 (104677916): NEDD8-activating enzyme E1 catalytic subunit isoform X1 [K10686; EC 6.2.1.64]
  UBE2F (104658041): NEDD8-conjugating enzyme UBE2F isoform X1 [K10687; EC 2.3.2.34]
  UBE2W (104664483): ubiquitin-conjugating enzyme E2 W isoform X1 [K10688; EC 2.3.2.23, 2.3.2.25]
  UBA7 (104667236): ubiquitin-like modifier-activating enzyme 7 isoform X1 [K10698; EC 6.2.1.45]
  UBA6 (104664116): ubiquitin-like modifier-activating enzyme 6 [K10699; EC 6.2.1.45]
  ANAPC13 (104663569): anaphase-promoting complex subunit 13 isoform X2 [K12456]
  NEDD4L (104671248): E3 ubiquitin-protein ligase NEDD4-like isoform X1 [K13305; EC 2.3.2.26]
  BIRC3 (104674657): baculoviral IAP repeat-containing protein 3 [K16060]
  BIRC2 (104674658): baculoviral IAP repeat-containing protein 2 isoform X2 [K16060]
  BIRC7 (104663843): baculoviral IAP repeat-containing protein 7 isoform X1 [K16061]
  PIAS2 (104680745): E3 SUMO-protein ligase PIAS2 isoform X1 [K16063; EC 2.3.2.-]
  PIAS3 (104671049): E3 SUMO-protein ligase PIAS3 isoform X1 [K16064; EC 2.3.2.-]
  PIAS4 (104665429): E3 SUMO-protein ligase PIAS4 isoform X1 [K16065; EC 2.3.2.27]
  UBE2E3 (104666586): ubiquitin-conjugating enzyme E2 E3 [K20217; EC 2.3.2.23]
  104680350: ubiquitin-conjugating enzyme E2 E1 isoform X1 [K20217; EC 2.3.2.23]
  UBE2E2 (104680352): ubiquitin-conjugating enzyme E2 E2 isoform X1 [K20217; EC 2.3.2.23]
  CBLB (104674409): E3 ubiquitin-protein ligase CBL-B isoform X1 [K22517; EC 2.3.2.27]
  CBLC (104673466): LOW QUALITY PROTEIN: E3 ubiquitin-protein ligase CBL-C [K22518; EC 2.3.2.27]
  ANAPC15 (104665156): anaphase-promoting complex subunit 15 isoform X1 [K25228]
  ANAPC16 (104669939): anaphase-promoting complex subunit 16 [K25229]
